# Aminoacyl-tRNA biosynthesis - Bradyrhizobium daqingense
KEGG pathway bdg00970
Organism: Bradyrhizobium daqingense (Prokaryotes > Bacteria > Alphaproteobacteria > Bradyrhizobium)
Projected from a reference pathway through KEGG orthologs, so not all of it need apply to this organism.
Only part of this genome's gene assignments is listed here.
Class: Genetic Information Processing > Translation

Reactions:
- L-Tyrosine => L-Tyrosyl-tRNA(Tyr). ATP + L-Tyrosine + tRNA(Tyr) <=> AMP + Diphosphate + L-Tyrosyl-tRNA(Tyr) (R02918, EC 6.1.1.1). Catalysed by tyrosyl-tRNA synthetase: tyrS (LPJ38_23490).
- L-Alanine => L-Alanyl-tRNA. ATP + L-Alanine + tRNA(Ala) <=> AMP + Diphosphate + L-Alanyl-tRNA (R03038, EC 6.1.1.7). Catalysed by alanyl-tRNA synthetase: alaS (LPJ38_30905).
- L-Arginine => L-Arginyl-tRNA(Arg). ATP + L-Arginine + tRNA(Arg) <=> AMP + Diphosphate + L-Arginyl-tRNA(Arg) (R03646, EC 6.1.1.19). Catalysed by arginyl-tRNA synthetase: argS (LPJ38_25595).
- L-Asparaginyl-tRNA(Asn) => L-Aspartyl-tRNA(Asn). L-Asparaginyl-tRNA(Asn) + L-Glutamate + Orthophosphate + ADP <=> L-Aspartyl-tRNA(Asn) + L-Glutamine + ATP + H2O (R04212, EC 6.3.5.6). Catalysed by aspartyl-tRNA(Asn)/glutamyl-tRNA(Gln) amidotransferase subunit B: gatB (LPJ38_27430); aspartyl-tRNA(Asn)/glutamyl-tRNA(Gln) amidotransferase subunit C: gatC (LPJ38_27450).
- L-Cysteine => L-Cysteinyl-tRNA(Cys). ATP + L-Cysteine + tRNA(Cys) <=> AMP + Diphosphate + L-Cysteinyl-tRNA(Cys) (R03650, EC 6.1.1.16). Catalysed by cysteinyl-tRNA synthetase: cysS (LPJ38_21130).
- L-Glutamine => Glutaminyl-tRNA. ATP + L-Glutamine + tRNA(Gln) <=> AMP + Diphosphate + Glutaminyl-tRNA (R03652, EC 6.1.1.18). Catalysed by glutaminyl-tRNA synthetase: LPJ38_25905.
- Glutaminyl-tRNA => L-Glutamyl-tRNA(Gln). Glutaminyl-tRNA + L-Glutamate + Orthophosphate + ADP <=> L-Glutamyl-tRNA(Gln) + L-Glutamine + ATP + H2O (R03905, EC 6.3.5.7). Catalysed by aspartyl-tRNA(Asn)/glutamyl-tRNA(Gln) amidotransferase subunit B: gatB; aspartyl-tRNA(Asn)/glutamyl-tRNA(Gln) amidotransferase subunit C: gatC.
- Glycine => Glycyl-tRNA(Gly). ATP + Glycine + tRNA(Gly) <=> AMP + Diphosphate + Glycyl-tRNA(Gly) (R03654, EC 6.1.1.14). Catalysed by glycyl-tRNA synthetase alpha chain: LPJ38_15465; glycyl-tRNA synthetase beta chain: glyS (LPJ38_15470).
- L-Histidine => L-Histidyl-tRNA(His). ATP + L-Histidine + tRNA(His) <=> AMP + Diphosphate + L-Histidyl-tRNA(His) (R03655, EC 6.1.1.21). Catalysed by histidyl-tRNA synthetase: hisS (LPJ38_10675).
- L-Isoleucine => L-Isoleucyl-tRNA(Ile). ATP + L-Isoleucine + tRNA(Ile) <=> AMP + Diphosphate + L-Isoleucyl-tRNA(Ile) (R03656, EC 6.1.1.5). Catalysed by isoleucyl-tRNA synthetase: ileS (LPJ38_10550).
- L-Leucine => L-Leucyl-tRNA. ATP + L-Leucine + tRNA(Leu) <=> AMP + Diphosphate + L-Leucyl-tRNA (R03657, EC 6.1.1.4). Catalysed by leucyl-tRNA synthetase: leuS (LPJ38_04455).
- L-Lysine => L-Lysyl-tRNA. ATP + L-Lysine + tRNA(Lys) <=> AMP + Diphosphate + L-Lysyl-tRNA (R03658, EC 6.1.1.6). Catalysed by lysyl-tRNA synthetase, class I: LPJ38_01535.
- L-Methionine => L-Methionyl-tRNA. ATP + L-Methionine + tRNA(Met) <=> AMP + Diphosphate + L-Methionyl-tRNA (R03659, EC 6.1.1.10). Catalysed by methionyl-tRNA synthetase: metG (LPJ38_24660).
- L-Phenylalanine => L-Phenylalanyl-tRNA(Phe). ATP + L-Phenylalanine + tRNA(Phe) <=> AMP + Diphosphate + L-Phenylalanyl-tRNA(Phe) (R03660, EC 6.1.1.20). Catalysed by phenylalanyl-tRNA synthetase alpha chain: pheS (LPJ38_04020); phenylalanyl-tRNA synthetase beta chain: pheT (LPJ38_04030).
- L-Proline => L-Prolyl-tRNA(Pro). ATP + L-Proline + tRNA(Pro) <=> AMP + Diphosphate + L-Prolyl-tRNA(Pro) (R03661, EC 6.1.1.15). Catalysed by prolyl-tRNA synthetase: LPJ38_26120.
- L-Serine => L-Seryl-tRNA(Ser). ATP + L-Serine + tRNA(Ser) <=> AMP + Diphosphate + L-Seryl-tRNA(Ser) (R03662, EC 6.1.1.11). Catalysed by seryl-tRNA synthetase: serS (LPJ38_25555).
- L-Threonine => L-Threonyl-tRNA(Thr). ATP + L-Threonine + tRNA(Thr) <=> AMP + Diphosphate + L-Threonyl-tRNA(Thr) (R03663, EC 6.1.1.3). Catalysed by threonyl-tRNA synthetase: thrS (LPJ38_29785).
- L-Tryptophan => L-Tryptophanyl-tRNA(Trp). ATP + L-Tryptophan + tRNA(Trp) <=> AMP + Diphosphate + L-Tryptophanyl-tRNA(Trp) (R03664, EC 6.1.1.2). Catalysed by tryptophanyl-tRNA synthetase: trpS (LPJ38_03485).
- L-Valine => L-Valyl-tRNA(Val). ATP + L-Valine + tRNA(Val) <=> AMP + Diphosphate + L-Valyl-tRNA(Val) (R03665, EC 6.1.1.9). Catalysed by valyl-tRNA synthetase: LPJ38_24455.
- L-Aspartate => L-Aspartyl-tRNA(Asp). tRNA(Asp) + L-Aspartate + ATP <=> L-Aspartyl-tRNA(Asp) + Diphosphate + AMP (R05577, EC 6.1.1.12). Catalysed by aspartyl-tRNA synthetase: aspS (LPJ38_22745).
- L-Glutamate => L-Glutamyl-tRNA(Glu). tRNA(Glu) + L-Glutamate + ATP <=> L-Glutamyl-tRNA(Glu) + Diphosphate + AMP (R05578, EC 6.1.1.17). Catalysed by glutamyl-tRNA synthetase: gltX (LPJ38_25910).
- L-Serine => L-Seryl-tRNA(Sec). ATP + L-Serine + tRNA(Sec) <=> AMP + Diphosphate + L-Seryl-tRNA(Sec) (R08218, EC 6.1.1.11). Catalysed by seryl-tRNA synthetase: serS.

Other genes on the map:
- LPJ38_24360: tRNA-Cys [K14222]
- LPJ38_29030: tRNA-Tyr [K14236]
